One subsystem of Paraburkholderia_fungorum_MAG_02_testmultiplegenomes (TheMEMOLab/SalmonMicrobialGenomeAtlas_SMGA), a genome-scale metabolic model of Paraburkholderia fungorum: 19 reactions and 53 genes.

- (R)-3-hydroxybutanoyl-CoA(4-) + NADP+ <-> Acetoacetyl-CoA + H+ + NADPH in the cytosol. (R)-3-Hydroxybutanoyl-CoA:NADP+ oxidoreductase, encoded by Paraburkholderia_fungorum_MAG_02__testmultiplegenomes.RAST.CDS.1891 or Paraburkholderia_fungorum_MAG_02__testmultiplegenomes.RAST.CDS.2116.
- Oxidized ferredoxin + 2 L-glutamate <-> 2-Oxoglutarate + Reduced ferredoxin + L-glutamine in the cytosol. glu-L[c]:ferredoxin oxidoreductase (transaminating), encoded by Paraburkholderia_fungorum_MAG_02__testmultiplegenomes.RAST.CDS.5028.
- CoA + H+ + L-malate <-> Acetyl-CoA + glyoxylate + H2O in the cytosol. Glyoxylate synthase, reversible, encoded by Paraburkholderia_fungorum_MAG_02__testmultiplegenomes.RAST.CDS.7045 or Paraburkholderia_fungorum_MAG_02__testmultiplegenomes.RAST.CDS.8031.
- Malyl-CoA (iSO783) <-> Acetyl-CoA + glyoxylate + H+ in the cytosol. (3S)-3-Carboxy-3-hydroxypropanoyl-CoA glyoxylate-lyase, encoded by Paraburkholderia_fungorum_MAG_02__testmultiplegenomes.RAST.CDS.971.
- 2 glyoxylate + H+ -> 2-Hydroxy-3-oxopropanoate + CO2 in the cytosol. glyoxalate carboligase (EC 4.1.1.47), encoded by Paraburkholderia_fungorum_MAG_02__testmultiplegenomes.RAST.CDS.42.
- 3-hydroxypyruvate <-> 2-Hydroxy-3-oxopropanoate in the cytosol. hydroxypyruvate isomerase (EC 5.3.1.22), encoded by Paraburkholderia_fungorum_MAG_02__testmultiplegenomes.RAST.CDS.41.
- 2-Hydroxy-3-oxopropanoate + H+ + NADH -> D-glycerate + NAD+ in the cytosol. tartronate semialdehyde reductase irreversible, encoded by Paraburkholderia_fungorum_MAG_02__testmultiplegenomes.RAST.CDS.4781 or Paraburkholderia_fungorum_MAG_02__testmultiplegenomes.RAST.CDS.40 or Paraburkholderia_fungorum_MAG_02__testmultiplegenomes.RAST.CDS.7135 or Paraburkholderia_fungorum_MAG_02__testmultiplegenomes.RAST.CDS.5961 or Paraburkholderia_fungorum_MAG_02__testmultiplegenomes.RAST.CDS.674.
- H+ + L-tartrate <-> CO2 + D-glycerate in the cytosol. (R,R)-tartrate carboxy-lyase (D-glycerate-forming), encoded by Paraburkholderia_fungorum_MAG_02__testmultiplegenomes.RAST.CDS.3484.
- 2-Hydroxy-3-oxopropanoate + H+ + NADPH <-> D-glycerate + NADP+ in the cytosol. tartronate semialdehyde reductase, NADP, encoded by Paraburkholderia_fungorum_MAG_02__testmultiplegenomes.RAST.CDS.4781 or Paraburkholderia_fungorum_MAG_02__testmultiplegenomes.RAST.CDS.40 or Paraburkholderia_fungorum_MAG_02__testmultiplegenomes.RAST.CDS.674 or Paraburkholderia_fungorum_MAG_02__testmultiplegenomes.RAST.CDS.7135 or Paraburkholderia_fungorum_MAG_02__testmultiplegenomes.RAST.CDS.5961.
- glyoxylate + H2O + NAD+ -> 2 H+ + NADH + oxalate(2-) in the cytosol. Glyoxylate Oxidase, encoded by Paraburkholderia_fungorum_MAG_02__testmultiplegenomes.RAST.CDS.2023 or Paraburkholderia_fungorum_MAG_02__testmultiplegenomes.RAST.CDS.6939 or Paraburkholderia_fungorum_MAG_02__testmultiplegenomes.RAST.CDS.3587 or Paraburkholderia_fungorum_MAG_02__testmultiplegenomes.RAST.CDS.6331 or Paraburkholderia_fungorum_MAG_02__testmultiplegenomes.RAST.CDS.8431 or Paraburkholderia_fungorum_MAG_02__testmultiplegenomes.RAST.CDS.4901 or Paraburkholderia_fungorum_MAG_02__testmultiplegenomes.RAST.CDS.1960 or Paraburkholderia_fungorum_MAG_02__testmultiplegenomes.RAST.CDS.5557 or Paraburkholderia_fungorum_MAG_02__testmultiplegenomes.RAST.CDS.6800 or Paraburkholderia_fungorum_MAG_02__testmultiplegenomes.RAST.CDS.4677 or Paraburkholderia_fungorum_MAG_02__testmultiplegenomes.RAST.CDS.5216 or Paraburkholderia_fungorum_MAG_02__testmultiplegenomes.RAST.CDS.5955 or Paraburkholderia_fungorum_MAG_02__testmultiplegenomes.RAST.CDS.1331 or Paraburkholderia_fungorum_MAG_02__testmultiplegenomes.RAST.CDS.6954 or Paraburkholderia_fungorum_MAG_02__testmultiplegenomes.RAST.CDS.6150 or Paraburkholderia_fungorum_MAG_02__testmultiplegenomes.RAST.CDS.3792 or Paraburkholderia_fungorum_MAG_02__testmultiplegenomes.RAST.CDS.3921.
- formyl-CoA(4-) + H+ + oxalate(2-) -> Formate + oxalyl-CoA in the cytosol. Formyl-CoA transferase, encoded by Paraburkholderia_fungorum_MAG_02__testmultiplegenomes.RAST.CDS.3928 or Paraburkholderia_fungorum_MAG_02__testmultiplegenomes.RAST.CDS.2524.
- Formate + NAD+ -> CO2 + NADH in the cytosol. Formate Dehydrogenase (EC 1.2.1.2), encoded by Paraburkholderia_fungorum_MAG_02__testmultiplegenomes.RAST.CDS.5173 or Paraburkholderia_fungorum_MAG_02__testmultiplegenomes.RAST.CDS.5172 or (Paraburkholderia_fungorum_MAG_02__testmultiplegenomes.RAST.CDS.2703 or Paraburkholderia_fungorum_MAG_02__testmultiplegenomes.RAST.CDS.4406) or Paraburkholderia_fungorum_MAG_02__testmultiplegenomes.RAST.CDS.5170 or (Paraburkholderia_fungorum_MAG_02__testmultiplegenomes.RAST.CDS.7025 or Paraburkholderia_fungorum_MAG_02__testmultiplegenomes.RAST.CDS.1790 or Paraburkholderia_fungorum_MAG_02__testmultiplegenomes.RAST.CDS.7189 or Paraburkholderia_fungorum_MAG_02__testmultiplegenomes.RAST.CDS.238) or (Paraburkholderia_fungorum_MAG_02__testmultiplegenomes.RAST.CDS.4408 or Paraburkholderia_fungorum_MAG_02__testmultiplegenomes.RAST.CDS.4409) or Paraburkholderia_fungorum_MAG_02__testmultiplegenomes.RAST.CDS.5171 or Paraburkholderia_fungorum_MAG_02__testmultiplegenomes.RAST.CDS.4407.
- glyoxylate + H+ + NADH -> glycolate + NAD+ in the cytosol. Glycolate dehydrogenase (NAD) (EC 1.1.1.26, 1.1.1.29, 1.1.1.79), encoded by Paraburkholderia_fungorum_MAG_02__testmultiplegenomes.RAST.CDS.3160.
- glycolate + O2 -> glyoxylate + Hydrogen peroxide in the cytosol. Glycolate oxidase (EC 1.1.3.15), encoded by Paraburkholderia_fungorum_MAG_02__testmultiplegenomes.RAST.CDS.7525.
- glyoxylate + H+ + NADPH -> glycolate + NADP+ in the cytosol. Glycolate Dehydrogenase (NADP) (EC 1.1.1.79), encoded by Paraburkholderia_fungorum_MAG_02__testmultiplegenomes.RAST.CDS.3160 or Paraburkholderia_fungorum_MAG_02__testmultiplegenomes.RAST.CDS.3160.
- glycolate + Ubiquinone-8 -> glyoxylate + Ubiquinol-8 in the cytosol. Glycolate oxidase, encoded by Paraburkholderia_fungorum_MAG_02__testmultiplegenomes.RAST.CDS.7525 and Paraburkholderia_fungorum_MAG_02__testmultiplegenomes.RAST.CDS.7527 and Paraburkholderia_fungorum_MAG_02__testmultiplegenomes.RAST.CDS.7526.
- glycolate + Menaquinone 8 -> glyoxylate + Menaquinol 8 in the cytosol. Glycolate oxidase, encoded by Paraburkholderia_fungorum_MAG_02__testmultiplegenomes.RAST.CDS.7526 and Paraburkholderia_fungorum_MAG_02__testmultiplegenomes.RAST.CDS.7527 and Paraburkholderia_fungorum_MAG_02__testmultiplegenomes.RAST.CDS.7525.
- 2-Demethylmenaquinone 8 + glycolate -> 2-Demethylmenaquinol 8 + glyoxylate in the cytosol. Glycolate oxidase, encoded by Paraburkholderia_fungorum_MAG_02__testmultiplegenomes.RAST.CDS.7526 and Paraburkholderia_fungorum_MAG_02__testmultiplegenomes.RAST.CDS.7527 and Paraburkholderia_fungorum_MAG_02__testmultiplegenomes.RAST.CDS.7525.
- 2-phosphonatoglycolate(3-) + H2O -> glycolate + phosphate in the cytosol. Phosphoglycolate Phosphatase (EC 3.1.3.18), encoded by Paraburkholderia_fungorum_MAG_02__testmultiplegenomes.RAST.CDS.6590 or Paraburkholderia_fungorum_MAG_02__testmultiplegenomes.RAST.CDS.5176 or Paraburkholderia_fungorum_MAG_02__testmultiplegenomes.RAST.CDS.5176 or Paraburkholderia_fungorum_MAG_02__testmultiplegenomes.RAST.CDS.3151.

Genes: Paraburkholderia_fungorum_MAG_02__testmultiplegenomes.RAST.CDS.1891, Paraburkholderia_fungorum_MAG_02__testmultiplegenomes.RAST.CDS.2116, Paraburkholderia_fungorum_MAG_02__testmultiplegenomes.RAST.CDS.5173, Paraburkholderia_fungorum_MAG_02__testmultiplegenomes.RAST.CDS.5172, Paraburkholderia_fungorum_MAG_02__testmultiplegenomes.RAST.CDS.2703, Paraburkholderia_fungorum_MAG_02__testmultiplegenomes.RAST.CDS.4406, Paraburkholderia_fungorum_MAG_02__testmultiplegenomes.RAST.CDS.5170, Paraburkholderia_fungorum_MAG_02__testmultiplegenomes.RAST.CDS.7025, Paraburkholderia_fungorum_MAG_02__testmultiplegenomes.RAST.CDS.1790, Paraburkholderia_fungorum_MAG_02__testmultiplegenomes.RAST.CDS.7189, Paraburkholderia_fungorum_MAG_02__testmultiplegenomes.RAST.CDS.238, Paraburkholderia_fungorum_MAG_02__testmultiplegenomes.RAST.CDS.4408, Paraburkholderia_fungorum_MAG_02__testmultiplegenomes.RAST.CDS.4409, Paraburkholderia_fungorum_MAG_02__testmultiplegenomes.RAST.CDS.5171, Paraburkholderia_fungorum_MAG_02__testmultiplegenomes.RAST.CDS.4407, Paraburkholderia_fungorum_MAG_02__testmultiplegenomes.RAST.CDS.3928, Paraburkholderia_fungorum_MAG_02__testmultiplegenomes.RAST.CDS.2524, Paraburkholderia_fungorum_MAG_02__testmultiplegenomes.RAST.CDS.5028, Paraburkholderia_fungorum_MAG_02__testmultiplegenomes.RAST.CDS.42, Paraburkholderia_fungorum_MAG_02__testmultiplegenomes.RAST.CDS.2023, Paraburkholderia_fungorum_MAG_02__testmultiplegenomes.RAST.CDS.6939, Paraburkholderia_fungorum_MAG_02__testmultiplegenomes.RAST.CDS.3587, Paraburkholderia_fungorum_MAG_02__testmultiplegenomes.RAST.CDS.6331, Paraburkholderia_fungorum_MAG_02__testmultiplegenomes.RAST.CDS.8431, Paraburkholderia_fungorum_MAG_02__testmultiplegenomes.RAST.CDS.4901, Paraburkholderia_fungorum_MAG_02__testmultiplegenomes.RAST.CDS.1960, Paraburkholderia_fungorum_MAG_02__testmultiplegenomes.RAST.CDS.5557, Paraburkholderia_fungorum_MAG_02__testmultiplegenomes.RAST.CDS.6800, Paraburkholderia_fungorum_MAG_02__testmultiplegenomes.RAST.CDS.4677, Paraburkholderia_fungorum_MAG_02__testmultiplegenomes.RAST.CDS.5216, Paraburkholderia_fungorum_MAG_02__testmultiplegenomes.RAST.CDS.5955, Paraburkholderia_fungorum_MAG_02__testmultiplegenomes.RAST.CDS.1331, Paraburkholderia_fungorum_MAG_02__testmultiplegenomes.RAST.CDS.6954, Paraburkholderia_fungorum_MAG_02__testmultiplegenomes.RAST.CDS.6150, Paraburkholderia_fungorum_MAG_02__testmultiplegenomes.RAST.CDS.3792, Paraburkholderia_fungorum_MAG_02__testmultiplegenomes.RAST.CDS.3921, Paraburkholderia_fungorum_MAG_02__testmultiplegenomes.RAST.CDS.7045, Paraburkholderia_fungorum_MAG_02__testmultiplegenomes.RAST.CDS.8031, Paraburkholderia_fungorum_MAG_02__testmultiplegenomes.RAST.CDS.3160, Paraburkholderia_fungorum_MAG_02__testmultiplegenomes.RAST.CDS.7525, Paraburkholderia_fungorum_MAG_02__testmultiplegenomes.RAST.CDS.7527, Paraburkholderia_fungorum_MAG_02__testmultiplegenomes.RAST.CDS.7526, Paraburkholderia_fungorum_MAG_02__testmultiplegenomes.RAST.CDS.41, Paraburkholderia_fungorum_MAG_02__testmultiplegenomes.RAST.CDS.971, Paraburkholderia_fungorum_MAG_02__testmultiplegenomes.RAST.CDS.6590, Paraburkholderia_fungorum_MAG_02__testmultiplegenomes.RAST.CDS.5176, Paraburkholderia_fungorum_MAG_02__testmultiplegenomes.RAST.CDS.3151, Paraburkholderia_fungorum_MAG_02__testmultiplegenomes.RAST.CDS.3484, Paraburkholderia_fungorum_MAG_02__testmultiplegenomes.RAST.CDS.4781, Paraburkholderia_fungorum_MAG_02__testmultiplegenomes.RAST.CDS.40, Paraburkholderia_fungorum_MAG_02__testmultiplegenomes.RAST.CDS.7135, Paraburkholderia_fungorum_MAG_02__testmultiplegenomes.RAST.CDS.5961, Paraburkholderia_fungorum_MAG_02__testmultiplegenomes.RAST.CDS.674

Subsystem: Glyoxylate and dicarboxylate metabolism